EMBL GEMs Raineyella antarctica LZ 22: Cysteine Metabolism
Organism: Raineyella antarctica LZ 22
10 reactions and 15 genes.
The model file names no subsystems; reactions are grouped by the subsystem or pathway that their identifiers have in BiGG, VMH, KEGG or MetaCyc, so a group may be only a fragment of its pathway.

- Cys-Gly + H2O → L-Cysteine + Glycine in the cytosol. Alanyl aminopeptidase (cys-gly) (EC 3.4.13.18), encoded by WP_092605774.1 or WP_092609437.1 or WP_092610441.1.
- O-Acetyl-L-serine + Reduced thioredoxin + Thiosulfate ⇌ Acetate + L-Cysteine + H+ + Sulfite + Oxidized thioredoxin in the cytosol. Cysteine synthase  Thiosulfate (EC 2.5.1.47, 2.5.1.49, 4.2.99.8), no gene assigned.
- L-Cysteine + H2O → Hydrogen sulfide + Ammonium + Pyruvate in the cytosol. Cysteine Desulfhydrase (EC 4.4.1.8), encoded by WP_092611404.1.
- O-Acetyl-L-serine + Hydrogen sulfide → Acetate + L-Cysteine + H+ in the cytosol. Cysteine synthase (EC 2.5.1.65), encoded by WP_092610896.1 or WP_092612863.1.
- L-Cysteine → L-Alanine + Sulfur in the cytosol. Cysteine desulfurase, encoded by WP_092609437.1.
- ATP + GTP + H2O + Sulfate → Adenosine 5'-phosphosulfate + GDP + Phosphate + Diphosphate in the cytosol. Sulfate adenyltransferase (EC 2.7.7.4), encoded by WP_092613283.1 or (WP_092608536.1 and WP_092608539.1).
- Adenosine 5'-phosphosulfate + ATP → ADP + H+ + 3'-Phosphoadenylyl sulfate in the cytosol. Adenylyl-sulfate kinase (EC 2.7.1.25), encoded by WP_092606340.1 or (WP_092608536.1 and WP_092608539.1).
- 3'-Phosphoadenylyl sulfate + Reduced thioredoxin → 2 H+ + Adenosine 3',5'-bisphosphate + Sulfite + Oxidized thioredoxin in the cytosol. Phosphoadenylyl-sulfate reductase (thioredoxin) (EC 1.8.4.8), encoded by WP_092606397.1 or WP_092607374.1 or WP_092608533.1.
- H2O + Adenosine 3',5'-bisphosphate → AMP + Phosphate in the cytosol. 3',5'-bisphosphate nucleotidase (EC 3.1.3.7), no gene assigned.
- Acetyl-CoA + L-Serine ⇌ O-Acetyl-L-serine + CoA in the cytosol. Serine O-acetyltransferase (EC 2.3.1.30), encoded by WP_092610272.1 or WP_092613013.1.

Genes: WP_092606340.1, WP_092608536.1, WP_092608539.1, WP_092605774.1, WP_092609437.1, WP_092610441.1, WP_092611404.1, WP_092610896.1, WP_092612863.1, WP_092606397.1, WP_092607374.1, WP_092608533.1, WP_092613283.1, WP_092610272.1, WP_092613013.1